MapMan bin: Cell cycle organisation > mitosis and meiosis > meiotic recombination
Species: Secale cereale
Database: MapMan bin assignment (PLAZA 5.0)
Identifier: 13.3.5
Parent bin: Cell cycle organisation > mitosis and meiosis
Child terms with annotated genes: Cell cycle organisation > mitosis and meiosis > meiotic recombination > meiotic initiation (12); Cell cycle organisation > mitosis and meiosis > meiotic recombination > meiotic double strand break initiation (12); Cell cycle organisation > mitosis and meiosis > meiotic recombination > meiotic double strand break processing (8); Cell cycle organisation > mitosis and meiosis > meiotic recombination > DNA strand exchange (21); Cell cycle organisation > mitosis and meiosis > meiotic recombination > meiotic crossover (45); Cell cycle organisation > mitosis and meiosis > meiotic recombination > meiotic exit (3)

Cell cycle organisation > mitosis and meiosis > meiotic recombination > meiotic initiation (12):
GWHGASIY008890, GWHGASIY008934, GWHGASIY008936, GWHGASIY017964, GWHGASIY024152, GWHGASIY024921, GWHGASIY027069, GWHGASIY028077, GWHGASIY037156, GWHGASIY037328, GWHGASIY042076, GWHGASIY042626

Cell cycle organisation > mitosis and meiosis > meiotic recombination > meiotic double strand break initiation (12):
GWHGASIY008494, GWHGASIY009068, GWHGASIY009070, GWHGASIY019534, GWHGASIY025545, GWHGASIY028401, GWHGASIY030195, GWHGASIY031099, GWHGASIY036094, GWHGASIY039127, GWHGASIY039218, GWHGASIY040507

Cell cycle organisation > mitosis and meiosis > meiotic recombination > meiotic double strand break processing (8):
- GWHGASIY011646
- GWHGASIY014001
- GWHGASIY014002
- GWHGASIY014005
- GWHGASIY020284
- GWHGASIY020460
- GWHGASIY024784
- GWHGASIY038900

Cell cycle organisation > mitosis and meiosis > meiotic recombination > DNA strand exchange (21):
GWHGASIY006077, GWHGASIY006551, GWHGASIY007804, GWHGASIY007805, GWHGASIY013463, GWHGASIY013600, GWHGASIY014652, GWHGASIY014713, GWHGASIY016687, GWHGASIY017635, GWHGASIY017652, GWHGASIY018354, GWHGASIY025580, GWHGASIY025581, GWHGASIY025766, GWHGASIY031930, GWHGASIY032246, GWHGASIY040764, GWHGASIY042197, GWHGASIY042703, GWHGASIY043887

Cell cycle organisation > mitosis and meiosis > meiotic recombination > meiotic crossover (45):
- GWHGASIY000879
- GWHGASIY001354
- GWHGASIY004124
- GWHGASIY006115
- GWHGASIY007370
- GWHGASIY007387
- GWHGASIY007390
- GWHGASIY008622
- GWHGASIY008668
- GWHGASIY008877
- GWHGASIY009330
- GWHGASIY009338
- GWHGASIY009420
- GWHGASIY009977
- GWHGASIY011492
- GWHGASIY011494
- GWHGASIY011571
- GWHGASIY013834
- GWHGASIY014796
- GWHGASIY014873
- GWHGASIY017019
- GWHGASIY017163
- GWHGASIY018165
- GWHGASIY018751
- GWHGASIY018896
- GWHGASIY019175
- GWHGASIY019930
- GWHGASIY020889
- GWHGASIY023558
- GWHGASIY023645
- GWHGASIY025107
- GWHGASIY026093
- GWHGASIY027853
- GWHGASIY031866
- GWHGASIY032383
- GWHGASIY033858
- GWHGASIY036609
- GWHGASIY037609
- GWHGASIY037613
- GWHGASIY037807
- GWHGASIY039666
- GWHGASIY043051
- GWHGASIY043097
- GWHGASIY043356
- GWHGASIY043718

Cell cycle organisation > mitosis and meiosis > meiotic recombination > meiotic exit (3):
GWHGASIY027537 GWHGASIY027909 GWHGASIY039459
